Tmem43
Organism: Mus musculus (translated from human by orthology)
Identifier: Q9DBS1
Protein name: Transmembrane protein 43

Regulation collected from pathway and interaction resources:
1. Ar (Androgen receptor) regulates transcription of Tmem43 [HTRIdb; PMID 20610535]
2. Binding partners, no direction known: Cftr [HINT, SPIKE; PMID 17110338, 26618866, 17145710]; Fdft1 [HPRD, SPIKE; PMID 16169070]; Gramd2b [HINT, HuRI, IntAct; PMID 26871637, 32296183]